Riboflavin biosynthesis in Candidatus Scalindua japonica

Class: Cofactor biosynthesis. Proteins placed by automatic annotation (unreviewed entries).

Sub-pathway: 2-hydroxy-3-oxobutyl phosphate from D-ribulose 5-phosphate
Step 1 of 1: 3,4-dihydroxy-2-butanone-4-phosphate synthase (EC 4.1.99.12); GTP cyclohydrolase II (EC 3.5.4.25). Genes: ribBA (SCALIN_C28_0107, A0A286U1B1)
  D-ribulose 5-phosphate = (2S)-2-hydroxy-3-oxobutyl phosphate + formate + H(+) [RHEA:18457]
  GTP + 4 H2O = 2,5-diamino-6-hydroxy-4-(5-phosphoribosylamino)-pyrimidine + formate + 2 phosphate + 3 H(+) [RHEA:23704]

Sub-pathway: 5-amino-6-(D-ribitylamino)uracil from GTP
Step 2 of 4: diaminohydroxyphosphoribosylaminopyrimidine deaminase (EC 3.5.4.26); 5-amino-6-(5-phosphoribosylamino)uracil reductase (EC 1.1.1.193). Genes: SCALIN_C13_0138 (A0A286TXK2)
  2,5-diamino-6-hydroxy-4-(5-phosphoribosylamino)-pyrimidine + H2O + H(+) = 5-amino-6-(5-phospho-D-ribosylamino)uracil + NH4(+) [RHEA:21868]
  5-amino-6-(5-phospho-D-ribitylamino)uracil + NADP(+) = 5-amino-6-(5-phospho-D-ribosylamino)uracil + NADPH + H(+) [RHEA:17845]

Sub-pathway: riboflavin from 2-hydroxy-3-oxobutyl phosphate and 5-amino-6-(D-ribitylamino)uracil
Step 1 of 2: 6,7-dimethyl-8-ribityllumazine synthase (EC 2.5.1.78). Genes: ribH (SCALIN_C29_0072, A0A286U2C3)
  (2S)-2-hydroxy-3-oxobutyl phosphate + 5-amino-6-(D-ribitylamino)uracil = 6,7-dimethyl-8-(1-D-ribityl)lumazine + phosphate + 2 H2O + H(+) [RHEA:26152]
